Organism: Gilliamella intestini. Proteins placed by automatic annotation (unreviewed entries).

Sub-pathway: chorismate from D-erythrose 4-phosphate and phosphoenolpyruvate
Step 1 of 7: 3-deoxy-7-phosphoheptulonate synthase (EC 2.5.1.54). Genes: GA0061080_100376 (A0A1C3Z902)
  D-erythrose 4-phosphate + phosphoenolpyruvate + H2O = 7-phospho-2-dehydro-3-deoxy-D-arabino-heptonate + phosphate [RHEA:14717]
Step 2 of 7: 3-dehydroquinate synthase (EC 4.2.3.4). Genes: aroB (GA0061080_100377, A0A1C3Z8S6)
  7-phospho-2-dehydro-3-deoxy-D-arabino-heptonate = 3-dehydroquinate + phosphate [RHEA:21968]
Step 3 of 7: 3-dehydroquinate dehydratase (EC 4.2.1.10). Genes: aroD (GA0061080_101122, A0A1C4AHW4)
  3-dehydroquinate = 3-dehydroshikimate + H2O [RHEA:21096]
Step 4 of 7: shikimate dehydrogenase (NADP(+)) (EC 1.1.1.25). Genes: aroE (GA0061080_10453, A0A1C4CPP2)
  shikimate + NADP(+) = 3-dehydroshikimate + NADPH + H(+) [RHEA:17737]
Step 5 of 7: shikimate kinase (EC 2.7.1.71). Genes: aroK (GA0061080_102028, A0A1C4BGH3), aroK (GA0061080_10452, A0A1C4CPM3)
  shikimate + ATP = 3-phosphoshikimate + ADP + H(+) [RHEA:13121]
Step 6 of 7: 3-phosphoshikimate 1-carboxyvinyltransferase (EC 2.5.1.19). Genes: aroA (GA0061080_101346, A0A1C4ASP1)
  3-phosphoshikimate + phosphoenolpyruvate = 5-O-(1-carboxyvinyl)-3-phosphoshikimate + phosphate [RHEA:21256]
Step 7 of 7: chorismate synthase (EC 4.2.3.5). Genes: aroC (GA0061080_100142, A0A1C3YR90)
  5-O-(1-carboxyvinyl)-3-phosphoshikimate = chorismate + phosphate [RHEA:21020]

Pathway: chorismate biosynthesis (metabolic intermediate biosynthesis) in Gilliamella intestini.
